UDP-alpha-D-glucuronate biosynthesis in Idiomarina zobellii

Class: Nucleotide-sugar biosynthesis. Proteins placed by automatic annotation (unreviewed entries).

Sub-pathway: UDP-alpha-D-glucuronate from UDP-alpha-D-glucose
Step 1 of 1: UDP-glucose 6-dehydrogenase (EC 1.1.1.22). Genes: AFK76_11235 (A0A837N6S7)
  UDP-alpha-D-glucose + 2 NAD(+) + H2O = UDP-alpha-D-glucuronate + 2 NADH + 3 H(+) [RHEA:23596]
